Organism: Limnohabitans parvus II-B4. Proteins placed by automatic annotation (unreviewed entries).

Sub-pathway: D-ribose 5-phosphate from D-ribulose 5-phosphate (non-oxidative stage)
Step 1 of 1: ribose-5-phosphate isomerase (EC 5.3.1.6). Genes: rpiA (B9Z37_01575, A0A315EGR1)
  aldehydo-D-ribose 5-phosphate = D-ribulose 5-phosphate [RHEA:14657]

Sub-pathway: D-glyceraldehyde 3-phosphate and beta-D-fructose 6-phosphate from D-ribose 5-phosphate and D-xylulose 5-phosphate (non-oxidative stage)
Step 2 of 3: transaldolase (EC 2.2.1.2). Genes: tal (B9Z37_13115, A0A315E572)
  D-sedoheptulose 7-phosphate + D-glyceraldehyde 3-phosphate = D-erythrose 4-phosphate + beta-D-fructose 6-phosphate [RHEA:17053]

Sub-pathway: D-ribulose 5-phosphate from D-glucose 6-phosphate (oxidative stage)
Step 1 of 3: glucose-6-phosphate dehydrogenase (NADP(+)) (EC 1.1.1.49); glucose-6-phosphate dehydrogenase [NAD(P)(+)] (EC 1.1.1.363). Genes: zwf (B9Z37_13110, A0A315FFY1)
  D-glucose 6-phosphate + NADP(+) = 6-phospho-D-glucono-1,5-lactone + NADPH + H(+) [RHEA:15841]
Step 3 of 3: phosphogluconate dehydrogenase (NADP(+)-dependent, decarboxylating) (EC 1.1.1.44). Genes: B9Z37_02615 (A0A315EDW4)
  6-phospho-D-gluconate + NADP(+) = D-ribulose 5-phosphate + CO2 + NADPH [RHEA:10116]

Pathway: pentose phosphate pathway (carbohydrate degradation) in Limnohabitans parvus II-B4.
